Pathway: Biosynthesis of unsaturated fatty acids - Marinagarivorans cellulosilyticus
KEGG pathway marq01040
Organism: Marinagarivorans cellulosilyticus (Prokaryotes > Bacteria > other Gammaproteobacteria > Marinagarivorans)
The steps and any description are KEGG's general ones. This genome's genes are matched to them by orthology.
Only part of this genome's gene assignments is listed here.
Class: Metabolism > Lipid metabolism

[Reactions]
Palmitoyl-CoA => Hexadecanoic acid. Palmitoyl-CoA + H2O <=> CoA + Hexadecanoic acid (R01274, EC 3.1.2.2, 3.1.2.-). Catalysed by acyl-CoA thioesterase I: MARGE09_P1134; acyl-CoA thioesterase: MARGE09_P1470.
